Tetrahydrofolate interconversion in Erysiphe pulchra

Class: One-carbon metabolism. Proteins placed by automatic annotation (unreviewed entries).

Member: glycine hydroxymethyltransferase (EC 2.1.2.1). Genes: EPUL_006068 (A0A2S4PNF3), EPUL_004029 (A0A2S4PP98)
  (6R)-5,10-methylene-5,6,7,8-tetrahydrofolate + glycine + H2O = (6S)-5,6,7,8-tetrahydrofolate + L-serine [RHEA:15481]
Other members. Genes: EPUL_004896 (A0A2S4PNN1), EPUL_002904 (A0A2S4PR87), EPUL_000241 (A0A2S4PZG8)
